A KEGG organism pathway
Organism: Helicobacter apodemus (Prokaryotes > Bacteria > Campylobacterota > Helicobacter)
Projected from a reference pathway through KEGG orthologs, so not all of it need apply to this organism.
Only part of this genome's gene assignments is listed here.

Reactions
* 3-Oxohexanoyl-CoA <=> Butanoyl-CoA + Acetyl-CoA. Acetyl-CoA + Butanoyl-CoA <=> CoA + 3-Oxohexanoyl-CoA (R01177, EC 2.3.1.9). Catalysed by acetyl-CoA C-acetyltransferase: CDV25_09475.
* Acetoacetyl-CoA <=> Acetyl-CoA. 2 Acetyl-CoA <=> CoA + Acetoacetyl-CoA (R00238, EC 2.3.1.9). Catalysed by acetyl-CoA C-acetyltransferase: CDV25_09475.
* Primary alcohol <=> Aldehyde. Primary alcohol + NAD+ <=> Aldehyde + NADH + H+ (R00623, EC 1.1.1.1). Catalysed by alcohol dehydrogenase, propanol-preferring: CDV25_02850.

Name of this pathway: Fatty acid degradation - Helicobacter apodemus
KEGG pathway had00071
Class: Metabolism > Lipid metabolism
